Clusters of the STRING functional association network
Organism: Aggregatibacter segnis

Mixed, incl. Solute carrier family 13, and Peptidase S49: mmcQ, citT2, GCA_001059425_00775, sohB, AzoR_2, E6KWB7_9PAST, citT3, menG, E6KZ92_9PAST, pepT, GCA_001059425_01723, GCA_001059425_01724
Mixed, incl. Peptidase S49, and DNA methylase: sohB, AzoR_2, pepT, GCA_001059425_01723, GCA_001059425_01724
S1 domain, and RNA 3-end processing: rnd, rnb, rlmE, srmB, rph, rnr, pcnB, rng, pnp, deaD, rne
RNA helicase, DEAD-box type, Q motif, and S1 domain: rlmE, srmB, pcnB, rng, pnp, deaD
Solute carrier family 13, and Nuclease inhibitor activity: mmcQ, citT2, citT3, menG, E6KZ92_9PAST
Mixed, incl. Methionine transmembrane transporter activity, and Fermentation: metN, metI, metQ, trmL, GCA_001059425_00202, ydfG, E6KXX6_9PAST, poxA, ung2, oapB, yjeK
Mixed, incl. Methionine transmembrane transporter activity, and Short-chain dehydrogenase/reductase, conserved site: metN, metI, metQ, trmL, GCA_001059425_00202, ydfG
Mixed, incl. Fermentation, and lysyl-tRNA aminoacylation: E6KXX6_9PAST, poxA, ung2, oapB, yjeK
Mixed, incl. DNA modification, and Heavy-metal-associated domain: GCA_001059425_01283, GCA_001059425_01513, GCA_001059425_01514, GCA_001059425_01515, GCA_001059425_01516, GCA_001059425_01517, GCA_001059425_01518, marC, E6L0G5_9PAST, tdcF, psiE, GCA_001059425_01626, sodC, RebM, GCA_001059425_01663, GCA_001059425_01664, GCA_001059425_01665, GCA_001059425_01666, GCA_001059425_01667, cueR2, merP, CopA, GCA_001059425_01671
DNA restriction-modification system, and N-6 DNA Methylase: GCA_001059425_01283, GCA_001059425_01513, GCA_001059425_01514, GCA_001059425_01515, GCA_001059425_01516, GCA_001059425_01517, GCA_001059425_01518, GCA_001059425_01663, GCA_001059425_01664, GCA_001059425_01665, GCA_001059425_01666, GCA_001059425_01667, cueR2
DNA restriction-modification system, and N-6 DNA Methylase: GCA_001059425_01513, GCA_001059425_01514, GCA_001059425_01515, GCA_001059425_01517, GCA_001059425_01518
DNA translocase activity, and N-6 DNA Methylase: GCA_001059425_01663, GCA_001059425_01664, GCA_001059425_01665, GCA_001059425_01666, GCA_001059425_01667
Mixed, incl. Heavy-metal-associated domain, and Superoxide dismutase activity: psiE, GCA_001059425_01626, sodC, RebM, merP, CopA, GCA_001059425_01671
Translocase, and Protein flavinylation: GCA_001059425_00688, sulA, nqrE, rnfB, rnfC, rnfD, rnfG, nqrD, nth, E6KY55_9PAST, E6KZQ8_9PAST, apbE, nqrF, nqrE2, nqrD2, nqrC, nqrB, nqrA
Electron transport: nqrE, rnfB, rnfC, rnfD, rnfG, nqrD
Ubiquinone: nqrF, nqrE2, nqrD2, nqrC, nqrB
Exoribonuclease activity: rnd, rnb, rph, rnr, rne
Mixed, incl. Domain of unknown function (DUF4189), and Amino-acid transport: yedI, E6L0H0_9PAST, E6L0H1_9PAST, E6KXH9_9PAST, E6L0H3_9PAST, E6L0H4_9PAST, GCA_001059425_00233, GCA_001059425_00234, GCA_001059425_00235, E6L0H6_9PAST, E6L0H7_9PAST, E6KXS2_9PAST, brnQ2, E6L083_9PAST, gsp, E6L050_9PAST, E6L048_9PAST, E6L047_9PAST, rbn, dtd, gltS, brnQ, E6KXB0_9PAST, E6KZ07_9PAST, E6KZ06_9PAST
Mixed, incl. Amino-acid transport, and SEC-C motif: yedI, brnQ2, E6L083_9PAST, gsp, E6L050_9PAST, E6L048_9PAST, E6L047_9PAST, rbn, dtd, gltS, brnQ, E6KZ07_9PAST, E6KZ06_9PAST
Mixed, incl. SEC-C motif, and Toxin metabolic process: E6L050_9PAST, E6L048_9PAST, E6L047_9PAST, rbn, dtd
Mixed, incl. Branched-chain amino acid transport protein, and Na+/H+ antiporter family: brnQ2, E6L083_9PAST, gsp, brnQ, E6KZ07_9PAST, E6KZ06_9PAST
Mixed, incl. Domain of unknown function (DUF4189), and T4 endonuclease V: E6L0H0_9PAST, E6L0H1_9PAST, E6KXH9_9PAST, E6L0H3_9PAST, E6L0H4_9PAST, GCA_001059425_00233, GCA_001059425_00234, GCA_001059425_00235, E6L0H6_9PAST, E6L0H7_9PAST, E6KXS2_9PAST, E6KXB0_9PAST
Domain of unknown function (DUF4189), and Trp repressor/replication initiator: E6L0H0_9PAST, E6L0H1_9PAST, E6KXH9_9PAST, E6L0H3_9PAST, E6L0H4_9PAST, GCA_001059425_00233
Methyltransferase HemK-like, and RF-1 domain: spr, hemK, prfA, slyB, prmB
Mixed, incl. PHP domain, and mRNA processing: queA, grcA, lepA, lepB, rnc
Mixed, incl. Alpha/beta knot methyltransferases, and Protein lipoylation: ysxC, YjjV, lipA, lipB, dacA, rlpA, rlmH, ybeB, rhlB, TrmH, rluA, pnuC, rlmB, dacB, obg, GCA_001059425_01402, rluC2
50S ribosomal protein L30e-like, and 50S ribosome-binding GTPase: ysxC, TrmH, rlmB, obg, GCA_001059425_01402, rluC2
Mixed, incl. Protein lipoylation, and SPOR domain: lipA, lipB, rlpA, rlmH, ybeB, rhlB
tRNA modification, and Regulation of pH: tilS, pdxY, thiI, truA, fkuA, rluD, YfiH, trmU, miaB2, mnmG, gidB, rnpA, YidD, mnmE, tusE
Mixed, incl. Thiamine biosynthesis protein (ThiI), and tRNA wobble uridine modification: thiI, truA, trmU, miaB2, mnmG, gidB, rnpA, YidD, mnmE, tusE
Mixed, incl. Protein carrier chaperone, and rRNA (guanine-N7)-methylation: mnmG, gidB, rnpA, YidD, mnmE
Thiamine biosynthesis protein (ThiI), and TRAM domain: thiI, truA, trmU, miaB2, tusE
Mixed, incl. PP-loop family, and Regulation of pH: tilS, pdxY, fkuA, rluD, YfiH
Mixed, incl. Stress response, and Cellular detoxification: hslU, hslV, HslR, hslO, ppiB, fkpB, gor, prlC, trxB, E6KX16_9PAST, katA, dps, htpX, hflB, amiD, miaA2, hfq, hflX, sodA, hflC, hflK, bcp, htpG, dnaK, dnaJ, gsp2, E6L0B0_9PAST, acrR2, oxyR, pdgX, clpB, msrAB, ccdA, E6KXC4_9PAST, grpE, lon, clpX, clpP, trxA, yccA, groL, groS, fxsA
Mixed, incl. Stress response, and Protein folding: hslU, hslV, HslR, hslO, ppiB, fkpB, prlC, E6KX16_9PAST, htpX, hflB, amiD, miaA2, hfq, hflX, hflC, hflK, htpG, dnaK, dnaJ, clpB, grpE, lon, clpX, clpP, yccA, groL, groS, fxsA
Protein folding, and Proteolysis involved in protein catabolic process: hslU, hslV, HslR, hslO, ppiB, fkpB, E6KX16_9PAST, htpG, dnaK, dnaJ, clpB, grpE, lon, clpX, clpP, groL, groS, fxsA
Protein folding chaperone, and Stress response: hslU, hslV, dnaK, dnaJ, clpB, grpE, lon, clpX, clpP, groL, groS
Protein folding chaperone, and ATPase regulator activity: dnaK, dnaJ, grpE, groL, groS
Mixed, incl. Band 7 domain, and LysM domain: hflB, amiD, miaA2, hfq, hflX, hflC, hflK
Cellular detoxification, and AhpC/TSA family: gor, trxB, katA, dps, sodA, bcp, gsp2, E6L0B0_9PAST, acrR2, oxyR, pdgX, msrAB, ccdA, E6KXC4_9PAST, trxA
